Amino sugar and nucleotide sugar metabolism - Flavobacterium flavipigmentatum
KEGG pathway ffv00520
Organism: Flavobacterium flavipigmentatum (Prokaryotes > Bacteria > Bacteroidota > Flavobacterium)
Projected from a reference pathway through KEGG orthologs, so not all of it need apply to this organism.
Class: Metabolism > Glycan biosynthesis and metabolism

GDP-Man biosynthesis, Fru-6P => GDP-Man (module M01000, complete in this genome):
Step 1: D-Fructose 6-phosphate <=> D-Mannose 6-phosphate. D-Mannose 6-phosphate <=> D-Fructose 6-phosphate (R00772, EC 5.3.1.8). Catalysed by mannose-6-phosphate isomerase: LNP22_01675.
Step 2: D-Mannose 6-phosphate <=> D-Mannose 1-phosphate (R01818, EC 5.4.2.8). Catalysed by phosphomannomutase: glmM (LNP22_15990).
Step 3: D-Mannose 1-phosphate <=> GDP-mannose. GTP + D-Mannose 1-phosphate <=> Diphosphate + GDP-mannose (R00885, EC 2.7.7.13). Catalysed by mannose-1-phosphate guanylyltransferase: LNP22_02045.

UDP-Gal biosynthesis, Gal => UDP-Gal (module M00554, complete in this genome):
Step 1: alpha-D-Galactose => alpha-D-Galactose 1-phosphate. ATP + alpha-D-Galactose <=> ADP + alpha-D-Galactose 1-phosphate (R01092, EC 2.7.1.6). Catalysed by galactokinase: galK (LNP22_05690), LNP22_11105.
Step 2: alpha-D-Galactose 1-phosphate <=> UDP-alpha-D-galactose. UDP-glucose + alpha-D-Galactose 1-phosphate <=> D-Glucose 1-phosphate + UDP-alpha-D-galactose (R00955, EC 2.7.7.12). Catalysed by UDPglucose--hexose-1-phosphate uridylyltransferase: LNP22_05685.

UDP-MurNAc biosynthesis, Fru-6P => UDP-MurNAc (module M00995, partly present):
Step 1: D-Fructose 6-phosphate => D-Glucosamine 6-phosphate. L-Glutamine + D-Fructose 6-phosphate <=> L-Glutamate + D-Glucosamine 6-phosphate (R00768, EC 2.6.1.16). Catalysed by glutamine---fructose-6-phosphate transaminase (isomerizing): glmS (LNP22_04465).
Step 2: D-Glucosamine 6-phosphate <=> alpha-D-Glucosamine 1-phosphate. Reaction R02060. No gene is listed for this step.
Step 3: alpha-D-Glucosamine 1-phosphate => N-Acetyl-alpha-D-glucosamine 1-phosphate. Reaction R05332. No gene is listed for this step.
Step 4: N-Acetyl-alpha-D-glucosamine 1-phosphate => UDP-N-acetyl-alpha-D-glucosamine. Reaction R00416. No gene is listed for this step.
Step 5: UDP-N-acetyl-alpha-D-glucosamine => UDP-N-acetyl-3-(1-carboxyvinyl)-D-glucosamine. Phosphoenolpyruvate + UDP-N-acetyl-alpha-D-glucosamine <=> UDP-N-acetyl-3-(1-carboxyvinyl)-D-glucosamine + Orthophosphate (R00660, EC 2.5.1.7). Catalysed by UDP-N-acetylglucosamine 1-carboxyvinyltransferase: murA (LNP22_01185).
Step 6: UDP-N-acetyl-3-(1-carboxyvinyl)-D-glucosamine => UDP-N-acetylmuramate. UDP-N-acetylmuramate + NAD+ <=> UDP-N-acetyl-3-(1-carboxyvinyl)-D-glucosamine + NADH + H+ (R03191, EC 1.3.1.98). Catalysed by UDP-N-acetylmuramate dehydrogenase: murB (LNP22_01435). Alternatively: UDP-N-acetylmuramate + NADP+ <=> UDP-N-acetyl-3-(1-carboxyvinyl)-D-glucosamine + NADPH + H+ (R03192, EC 1.3.1.98). Catalysed by UDP-N-acetylmuramate dehydrogenase: murB.

Further reactions:
  1,6-Anhydro-N-acetyl-beta-muramate => N-Acetylmuramic acid 6-phosphate. ATP + 1,6-Anhydro-N-acetyl-beta-muramate + H2O <=> ADP + N-Acetylmuramic acid 6-phosphate (R12755, EC 2.7.1.170). Catalysed by anhydro-N-acetylmuramic acid kinase: LNP22_10020.
  alpha-D-Glucose 6-phosphate <=> D-Glucose 1-phosphate. D-Glucose 1-phosphate <=> alpha-D-Glucose 6-phosphate (R00959, EC 5.4.2.2). Catalysed by phosphoglucomutase: LNP22_00665.
  UDP-glucose => UDP-glucuronate. UDP-glucose + H2O + 2 NAD+ <=> UDP-glucuronate + 2 NADH + 2 H+ (R00286, EC 1.1.1.22). Catalysed by UDPglucose 6-dehydrogenase: LNP22_02060.
  UDP-glucose <=> UDP-alpha-D-galactose (R00291, EC 5.1.3.2). Catalysed by UDP-glucose 4-epimerase: galE (LNP22_08375).
  D-Glucosamine 6-phosphate => D-Fructose 6-phosphate. D-Glucosamine 6-phosphate + H2O <=> D-Fructose 6-phosphate + Ammonia (R00765, EC 3.5.99.6). Catalysed by glucosamine-6-phosphate deaminase: nagB (LNP22_11120), nagB (LNP22_16265), nagB (LNP22_16575).
  UDP-N-acetyl-alpha-D-glucosamine <=> UDP-N-acetyl-D-galactosamine (R00418, EC 5.1.3.7). Catalysed by UDP-N-acetylglucosamine/UDP-N-acetyl-alpha-D-glucosaminouronate 4-epimerase: LNP22_02065.
  UDP-N-acetyl-alpha-D-glucosamine <=> UDP-N-acetyl-D-mannosamine (R00420, EC 5.1.3.14). Catalysed by UDP-N-acetylglucosamine 2-epimerase (non-hydrolysing): wecB (LNP22_05285).
  Chitin => N-Acetyl-D-glucosamine. Chitin + H2O <=> N-Acetyl-D-glucosamine + Chitin (R01206, EC 3.2.1.14). Catalysed by chitinase: LNP22_14760.
  Chitin => Chitobiose. Chitin + H2O <=> Chitobiose + Chitin (R02334, EC 3.2.1.14). Catalysed by chitinase: LNP22_14760.
  Chitobiose => N-Acetyl-D-glucosamine. Chitobiose + H2O <=> 2 N-Acetyl-D-glucosamine (R00022, EC 3.2.1.52). Catalysed by beta-N-acetylhexosaminidase: LNP22_09995; hexosaminidase: LNP22_16260, LNP22_16525.
  N-Acetylmuramic acid 6-phosphate <=> N-Acetyl-D-glucosamine 6-phosphate. (R)-Lactate + N-Acetyl-D-glucosamine 6-phosphate <=> N-Acetylmuramic acid 6-phosphate + H2O (R08555, EC 4.2.1.126). Catalysed by N-acetylmuramic acid 6-phosphate etherase: murQ (LNP22_10030), murQ (LNP22_11670).
  alpha-D-Glucose 6-phosphate <=> beta-D-Fructose 6-phosphate (R02740, EC 5.3.1.9). Catalysed by glucose-6-phosphate isomerase: pgi (LNP22_04100).
  alpha-D-Glucose 6-phosphate <=> D-Fructose 6-phosphate (R13199, EC 5.3.1.9). Catalysed by glucose-6-phosphate isomerase: pgi.
  D-Glucose 1-phosphate <=> ADP-glucose. ATP + D-Glucose 1-phosphate <=> Diphosphate + ADP-glucose (R00948, EC 2.7.7.27). Catalysed by glucose-1-phosphate adenylyltransferase: LNP22_14535.
  D-Glucose 1-phosphate => dTDP-glucose. dTTP + D-Glucose 1-phosphate <=> Diphosphate + dTDP-glucose (R02328, EC 2.7.7.24). Catalysed by glucose-1-phosphate thymidylyltransferase: rfbA (LNP22_01910), LNP22_05440, LNP22_11110.
  1,4-beta-D-Xylan => D-Xylose. D-Xylose + 1,4-beta-D-Xylan <=> 1,4-beta-D-Xylan + H2O (R01433, EC 3.2.1.37). Catalysed by xylan 1,4-beta-xylosidase: LNP22_15900.
  Arabinan => L-Arabinose. Arabinan + H2O <=> Arabinan + L-Arabinose (R01762, EC 3.2.1.55). Catalysed by arabinoxylan arabinofuranohydrolase: LNP22_15870.
  D-Fructose => D-Fructose 6-phosphate. ATP + D-Fructose <=> ADP + D-Fructose 6-phosphate (R00760, EC 2.7.1.4). Catalysed by fructokinase: LNP22_15740.

Other genes on the map:
  LNP22_17185

Modules complete in this genome:
  UDP-Gal biosynthesis, Gal => UDP-Gal (M00554)
  GDP-Man biosynthesis, Fru-6P => GDP-Man (M01000)
